Organism: Marinomonas communis. Proteins placed by automatic annotation (unreviewed entries).

Sub-pathway: GMP from guanine
Step 1 of 1: hypoxanthine phosphoribosyltransferase (EC 2.4.2.8); xanthine phosphoribosyltransferase (EC 2.4.2.22). Genes: gpt (C8D85_2021, A0A4R6X835)
  GMP + diphosphate = guanine + 5-phospho-alpha-D-ribose 1-diphosphate [RHEA:25424]
  IMP + diphosphate = hypoxanthine + 5-phospho-alpha-D-ribose 1-diphosphate [RHEA:17973]
  XMP + diphosphate = xanthine + 5-phospho-alpha-D-ribose 1-diphosphate [RHEA:10800]

Not placed at a step:
Member: inosine kinase (EC 2.7.1.73). Genes: gsk (C8D85_2812, A0A4R6X8Y8)
  guanosine + ATP = GMP + ADP + H(+) [RHEA:27710]
  inosine + ATP = IMP + ADP + H(+) [RHEA:21140]

Pathway: GMP biosynthesis via salvage pathway (purine metabolism) in Marinomonas communis.
